Tetrahydrofolate interconversion in Actinomyces howellii

Class: One-carbon metabolism. Proteins placed by automatic annotation (unreviewed entries).

Member: glycine hydroxymethyltransferase (EC 2.1.2.1). Genes: glyA1 (NCTC11636_00960, A0A448HFZ0)
  (6R)-5,10-methylene-5,6,7,8-tetrahydrofolate + glycine + H2O = (6S)-5,6,7,8-tetrahydrofolate + L-serine [RHEA:15481]
Member: methylenetetrahydrofolate reductase (NADH) (EC 1.5.1.54); methylenetetrahydrofolate reductase [NAD(P)H] (EC 1.5.1.20). Genes: metF (NCTC11636_01476, A0A3S4T9Y8)
  (6S)-5-methyl-5,6,7,8-tetrahydrofolate + NAD(+) = (6R)-5,10-methylene-5,6,7,8-tetrahydrofolate + NADH + H(+) [RHEA:19821]
Member: formate--tetrahydrofolate ligase (EC 6.3.4.3). Genes: fhs (NCTC11636_00061, A0A3S4UVD7)
  (6S)-5,6,7,8-tetrahydrofolate + formate + ATP = (6R)-10-formyltetrahydrofolate + ADP + phosphate [RHEA:20221]
Member: methenyltetrahydrofolate cyclohydrolase (EC 3.5.4.9); methylenetetrahydrofolate dehydrogenase (NADP(+)) (EC 1.5.1.5). Genes: folD (NCTC11636_00959, A0A448HFY2)
  (6R)-5,10-methenyltetrahydrofolate + H2O = (6R)-10-formyltetrahydrofolate + H(+) [RHEA:23700]
  (6R)-5,10-methylene-5,6,7,8-tetrahydrofolate + NADP(+) = (6R)-5,10-methenyltetrahydrofolate + NADPH [RHEA:22812]
